XMP biosynthesis via de novo pathway in Sediminibacillus albus

Class: Purine metabolism. Proteins placed by automatic annotation (unreviewed entries).

Sub-pathway: XMP from IMP
Step 1 of 1: IMP dehydrogenase (EC 1.1.1.205). Genes: guaB (SAMN05216243_2460, A0A1G9A7T3)
  IMP + NAD(+) + H2O = XMP + NADH + H(+) [RHEA:11708]
